One subsystem of EMBL GEMs Pseudomonas sagittaria JCM 18195, a genome-scale metabolic model of Pseudomonas sagittaria JCM 18195: 12 reactions and 19 genes.
The model file names no subsystems; reactions are grouped by the subsystem or pathway that their identifiers have in BiGG, VMH, KEGG or MetaCyc, so a group may be only a fragment of its pathway.

1. Benzoate 1,2-dioxygenase, EC 1.14.12.10
   H+ + Nicotinamide adenine dinucleotide - reduced + O2 + Benzoate => Nicotinamide adenine dinucleotide + Cis-1,2-Dihydroxycyclohexa-3,5-diene-1-carboxylate  (cytosol)
   Genes: (WP_092428258.1 and WP_092428260.1) or (WP_092428024.1 and WP_092428026.1 and WP_092434494.1) or (WP_092428260.1 and WP_092435151.1 and WP_092435153.1)

2. 1,2-dihydrodihydroxybenzoate dehydrogenase, EC 1.3.1.25
   Nicotinamide adenine dinucleotide + Cis-1,2-Dihydroxycyclohexa-3,5-diene-1-carboxylate => CO2 + Nicotinamide adenine dinucleotide - reduced + Catechol  (cytosol)
   Genes: WP_092428262.1

3. Catechol 1,2-dioxygenase;, EC 1.13.11.1
   O2 + Catechol => 2 H+ + Cis,cis-Muconate  (cytosol)
   Genes: WP_092428268.1

4. Muconate cycloisomerase, EC 5.5.1.1
   H+ + Cis,cis-Muconate <=> Mucolactone  (cytosol)
   Genes: WP_092428264.1

5. Mucolactone isomerase, EC 5.3.3.4
   Mucolactone <=> 5-Oxo-4,5-dihydrofuran-2-acetate  (cytosol)
   Genes: WP_092428266.1

6. 3-oxoadipate enol-lactone hydrolase, EC 3.1.1.24
   H2O + 5-Oxo-4,5-dihydrofuran-2-acetate => H+ + 3-Oxoadipate  (cytosol)
   Genes: WP_092428278.1

7. 3-oxoadipate CoA-transferase, EC 2.8.3.6
   Succinyl-CoA + 3-Oxoadipate => 3-Oxoadipyl-CoA + Succinate  (cytosol)

8. Dehydroshikimate dehydratase, EC 4.2.1.118
   3-Dehydroshikimate => H2O + 3,4-Dihydroxybenzoate  (cytosol)
   Genes: WP_092428318.1

9. Protocatechuate 3 4 dioxygenase, EC 1.13.11.3
   O2 + 3,4-Dihydroxybenzoate => 2 H+ + Cis,cis-Butadiene-1,2,4-tricarboxylate  (cytosol)
   Genes: WP_092428244.1 and WP_092428246.1

10. MUCCY kt, EC 5.5.1.2
   H+ + Cis,cis-Butadiene-1,2,4-tricarboxylate => 4-Carboxymuconolactone  (cytosol)
   Genes: WP_092428276.1

11. 4CMLCL kt, EC 4.1.1.44
   H+ + 4-Carboxymuconolactone => CO2 + 5-Oxo-4,5-dihydrofuran-2-acetate  (cytosol)
   Genes: WP_092428280.1

12. Vanillateoxygen oxidoreductase  demethylating, EC 1.14.13.82
   H+ + Nicotinamide adenine dinucleotide - reduced + O2 + Vanillate => Formaldehyde + H2O + Nicotinamide adenine dinucleotide + 3,4-Dihydroxybenzoate  (cytosol)
   Genes: WP_092428691.1 and WP_092435384.1

Subsystem: Aromatic Compounds Degradation, B Ketoadipate pathway